C5-Branched dibasic acid metabolism - Bacteroides caccae
KEGG pathway bcac00660
Organism: Bacteroides caccae (Prokaryotes > Bacteria > Bacteroidota > Bacteroides)
Genes are placed on KEGG's reference pathway by orthology. The organism may not use every step.
Class: Metabolism > Carbohydrate metabolism

Isoleucine biosynthesis, pyruvate => 2-oxobutanoate (module M00535, complete in this genome):
Step 1: Pyruvate => (R)-2-Methylmalate. Acetyl-CoA + Pyruvate + H2O <=> (R)-2-Methylmalate + CoA (R07399, EC 2.3.3.21). Catalysed by (R)-citramalate synthase: CGC64_17200.
Step 2: (R)-2-Methylmalate <=> 2-Methylmaleate. (R)-2-Methylmalate <=> 2-Methylmaleate + H2O (R03896, EC 4.2.1.35). Catalysed by 3-isopropylmalate/(R)-2-methylmalate dehydratase large subunit: leuC (CGC64_17210); 3-isopropylmalate/(R)-2-methylmalate dehydratase small subunit: leuD (CGC64_17205).
Step 3: 2-Methylmaleate <=> D-erythro-3-Methylmalate. 2-Methylmaleate + H2O <=> D-erythro-3-Methylmalate (R03898, EC 4.2.1.35). Catalysed by 3-isopropylmalate/(R)-2-methylmalate dehydratase large subunit: leuC; 3-isopropylmalate/(R)-2-methylmalate dehydratase small subunit: leuD.
Step 4: D-erythro-3-Methylmalate <=> 2-Oxobutanoate. 2-Oxobutanoate + CO2 + NADH + H+ <=> D-erythro-3-Methylmalate + NAD+ (R00994, EC 1.1.1.85). Catalysed by 3-isopropylmalate dehydrogenase: leuB (CGC64_18740).

Further reactions:
* Pyruvate => (S)-2-Acetolactate. (S)-2-Acetolactate + CO2 <=> 2 Pyruvate (R00226, EC 2.2.1.6). Catalysed by acetolactate synthase I/II/III large subunit: ilvB (CGC64_18250); acetolactate synthase I/III small subunit: ilvN (CGC64_18245).
* Itaconate <=> Itaconyl-CoA. ATP + Itaconate + CoA <=> ADP + Orthophosphate + Itaconyl-CoA (R02404, EC 6.2.1.5). Catalysed by succinyl-CoA synthetase alpha subunit: CGC64_13280; succinyl-CoA synthetase beta subunit: CGC64_13285.

Modules complete in this genome:
* Isoleucine biosynthesis, pyruvate => 2-oxobutanoate (M00535)
